Gastrulation

Organism: Mus musculus
Source: Reactome R-MMU-9758941; GO: gastrulation (GO:0007369)

Inferred computationally, by protein orthology, from the curated human pathway; names of forms and residue numbers follow that pathway's proteins.

Part of: Developmental Biology
Sub-pathways:
- Specification of the neural plate border

PMID: 14756329, 34417090, 33484705, 33199445, 24954643, 34168324, 32473204, 34294089, 35077679

Genes (sub-pathways included) (3): Tfap2a, Tfap2b, Tfap2c